Organism: Aquicoccus porphyridii. Proteins placed by automatic annotation (unreviewed entries).

Sub-pathway: D-ribose 5-phosphate from D-ribulose 5-phosphate (non-oxidative stage)
Step 1 of 1: ribose-5-phosphate isomerase (EC 5.3.1.6). Genes: rpiA (FLO80_09945, A0A5A9ZGD7)
  aldehydo-D-ribose 5-phosphate = D-ribulose 5-phosphate [RHEA:14657]

Sub-pathway: D-glyceraldehyde 3-phosphate and beta-D-fructose 6-phosphate from D-ribose 5-phosphate and D-xylulose 5-phosphate (non-oxidative stage)
Step 2 of 3: transaldolase (EC 2.2.1.2). Genes: fsa (FLO80_07585, A0A5A9ZI41)
  D-sedoheptulose 7-phosphate + D-glyceraldehyde 3-phosphate = D-erythrose 4-phosphate + beta-D-fructose 6-phosphate [RHEA:17053]

Sub-pathway: D-ribulose 5-phosphate from D-glucose 6-phosphate (oxidative stage)
Step 1 of 3: glucose-6-phosphate dehydrogenase (NADP(+)) (EC 1.1.1.49); glucose-6-phosphate dehydrogenase [NAD(P)(+)] (EC 1.1.1.363). Genes: zwf (FLO80_02485, A0A5A9ZV09)
  D-glucose 6-phosphate + NADP(+) = 6-phospho-D-glucono-1,5-lactone + NADPH + H(+) [RHEA:15841]
Step 2 of 3: 6-phosphogluconolactonase (EC 3.1.1.31). Genes: pgl (FLO80_02480, A0A5A9ZVW0)
  6-phospho-D-glucono-1,5-lactone + H2O = 6-phospho-D-gluconate + H(+) [RHEA:12556]

Pathway: pentose phosphate pathway (carbohydrate degradation) in Aquicoccus porphyridii.
